Protein lipoylation via exogenous pathway in Schistosoma margrebowiei

Class: Protein modification. Proteins placed by automatic annotation (unreviewed entries).

Other members. Genes: SMRZ_LOCUS15880 (A0A183MIK5)
